Organism: Agathobacter ruminis. Proteins placed by automatic annotation (unreviewed entries).

Sub-pathway: IMP from hypoxanthine
Step 1 of 1: hypoxanthine phosphoribosyltransferase (EC 2.4.2.8). Genes: hpt (CSX02_12740, A0A2G3DZI1)
  GMP + diphosphate = guanine + 5-phospho-alpha-D-ribose 1-diphosphate [RHEA:25424]
  IMP + diphosphate = hypoxanthine + 5-phospho-alpha-D-ribose 1-diphosphate [RHEA:17973]

Pathway: IMP biosynthesis via salvage pathway (purine metabolism) in Agathobacter ruminis.
